Pentose phosphate pathway in Jatrophihabitans telluris N237

Genome GCF_023516435.1 (Actinomycetota); 7 of 8 orthologous groups present.

- Zwf, Glucose-6-phosphate dehydrogenase (COG0364; EC 1.1.1.49): M6D93_RS09295 (WP_249774073.1, 532 aa), M6D93_RS13670 (WP_249769843.1, 482 aa)
  D-glucose 6-phosphate + NADP(+) = 6-phospho-D-glucono-1,5-lactone + NADPH + H(+)
- Pgl, 6-phosphogluconolactonase (COG0363; EC 3.1.1.31): M6D93_RS09285 (WP_249774071.1, 261 aa)
  6-phospho-D-glucono-1,5-lactone + H2O = 6-phospho-D-gluconate + H(+)
- Gnd, 6-phosphogluconate dehydrogenase (COG0362; EC 1.1.1.44): M6D93_RS07240 (WP_249773685.1, 483 aa)
  6-phospho-D-gluconate + NADP(+) = D-ribulose 5-phosphate + CO2 + NADPH
- Rpe, Ribulose-5-phosphate 3-epimerase (COG0036; EC 5.1.3.1): M6D93_RS08720 (WP_249773966.1, 226 aa)
  D-ribulose 5-phosphate = D-xylulose 5-phosphate
- RpiB, Ribose 5-phosphate isomerase B (COG0698; EC 5.3.1.6): M6D93_RS06525 (WP_249773552.1, 153 aa)
  aldehydo-D-ribose 5-phosphate = D-ribulose 5-phosphate
- TktA, Transketolase (COG0021; EC 2.2.1.1): M6D93_RS09305 (WP_249774075.1, 706 aa)
  D-sedoheptulose 7-phosphate + D-glyceraldehyde 3-phosphate = aldehydo-D-ribose 5-phosphate + D-xylulose 5-phosphate
- TalB, Transaldolase (COG0176; EC 2.2.1.2): M6D93_RS09300 (WP_249774074.1, 368 aa)
  D-sedoheptulose 7-phosphate + D-glyceraldehyde 3-phosphate = D-erythrose 4-phosphate + beta-D-fructose 6-phosphate
Not found in this genome: RpiA (COG0120)
